Organism: Triticum dicoccoides
Source: MapMan bin assignment (PLAZA 5.0)

Genes assigned to this bin (2):
- TRIDC6AG023160
- LOC119322355 (phosphatase IMPL1, chloroplastic-like)

MapMan bin: Multi-process regulation > phosphatidylinositol and inositol phosphate system > degradation > inositol-phosphate monophosphatase (IMPL)
Identifier: 27.5.2.2
Parent bin: Multi-process regulation > phosphatidylinositol and inositol phosphate system > degradation
